Organism: Arabidopsis thaliana
Source: MapMan bin assignment (PLAZA 5.0)

Genes assigned to this bin (4):
- RBCS1A (ribulose bisphosphate carboxylase small chain 1A)
- RBCS1B (Ribulose bisphosphate carboxylase (small chain) family protein)
- RBCS2B (Ribulose bisphosphate carboxylase (small chain) family protein)
- RBCS3B (Ribulose bisphosphate carboxylase (small chain) family protein)

MapMan bin: Photosynthesis > calvin cycle > ribulose-1,5-bisphosphat carboxylase/oxygenase (RuBisCo) activity > RuBisCo heterodimer > small subunit
Identifier: 1.2.1.1.2
Parent bin: Photosynthesis > calvin cycle > ribulose-1,5-bisphosphat carboxylase/oxygenase (RuBisCo) activity > RuBisCo heterodimer
